# Biotin metabolism - Methylomonas denitrificans
KEGG pathway mdn00780
Organism: Methylomonas denitrificans (Prokaryotes > Bacteria > other Gammaproteobacteria > Methylomonas)
Genes are placed on KEGG's reference pathway by orthology. The organism may not use every step.
Class: Metabolism > Metabolism of cofactors and vitamins

Biotin (vitamin H or vitamin B7) is the essential cofactor of biotin-dependent carboxylases, such as pyruvate carboxylase and acetyl-CoA carboxylase. Mammals cannot synthesize biotin, while in bacteria, fungi, and plants it is synthesized from pimelate thioester through different pathways. In E. coli and many organisms, pimelate thioester is derived from malonyl-ACP. The pathway starts with the methylation to malonyl-ACP methyl ester, followed by the fatty acid chain elongation cycle to form pimeloyl-ACP methyl ester, which is then demethylated to form pimeloyl-ACP. Pimeloyl-ACP is converted to biotin through the final four steps in the biotin bicyclic ring assembly, which are conserved among biotin-producing organisms. In B. subtilis, biotin is derived from pimeloyl-ACP formed by oxidative cleavage of long-chain acyl-ACPs. Some bacteria synthesize biotin from pimeloyl-CoA derived from pimelate. Biotin is covalently attached to biotin-dependent carboxylase by biotin protein ligase, also known as holocarboxylase synthase in mammals, to form an active holocarboxylase. After degradation of the biotinylated carboxylase into biocytin, it is further degraded by biotinidase to release free biotin, which is recycled in holocarboxylase synthesis. Biotin is catabolized by beta-oxidation of the valeric acid side chain or oxidation of sulfur in the heterocyclic ring.

Biotin biosynthesis, pimeloyl-ACP/CoA => biotin (module M00123, complete in this genome):
1. Pimeloyl-[acyl-carrier protein] => 8-Amino-7-oxononanoate. Pimeloyl-[acyl-carrier protein] + L-Alanine <=> 8-Amino-7-oxononanoate + Acyl-carrier protein + CO2 (R10124, EC 2.3.1.47). Catalysed by 8-amino-7-oxononanoate synthase: JT25_000400.
2. New starting compound: Pimeloyl-CoA => 8-Amino-7-oxononanoate. Pimeloyl-CoA + L-Alanine <=> 8-Amino-7-oxononanoate + CoA + CO2 (R03210, EC 2.3.1.47). Catalysed by 8-amino-7-oxononanoate synthase: JT25_000400.
3. 8-Amino-7-oxononanoate => 7,8-Diaminononanoate. S-Adenosyl-L-methionine + 8-Amino-7-oxononanoate <=> S-Adenosyl-4-methylthio-2-oxobutanoate + 7,8-Diaminononanoate (R03231, EC 2.6.1.62). Catalysed by adenosylmethionine---8-amino-7-oxononanoate aminotransferase: JT25_013025.
4. 7,8-Diaminononanoate => Dethiobiotin. ATP + 7,8-Diaminononanoate + CO2 <=> ADP + Orthophosphate + Dethiobiotin (R03182, EC 6.3.3.3). Catalysed by dethiobiotin synthetase: JT25_000385.
5. Dethiobiotin => Biotin. Dethiobiotin + Sulfur donor + 2 S-Adenosyl-L-methionine + 2 e- + 2 H+ <=> Biotin + 2 L-Methionine + 2 5'-Deoxyadenosine (R01078, EC 2.8.1.6). Catalysed by biotin synthase: JT25_000405.

Pimeloyl-ACP biosynthesis, BioC-BioH pathway, malonyl-ACP => pimeloyl-ACP (module M00572, partly present):
1. Malonyl-[acyl-carrier protein] => Malonyl-[acp] methyl ester. S-Adenosyl-L-methionine + Malonyl-[acyl-carrier protein] <=> S-Adenosyl-L-homocysteine + Malonyl-[acp] methyl ester (R09543, EC 2.1.1.197). Catalysed by malonyl-CoA O-methyltransferase: JT25_000390.
2. Malonyl-[acp] methyl ester => 3-Ketoglutaryl-[acp] methyl ester. Malonyl-[acp] methyl ester + Malonyl-[acyl-carrier protein] <=> 3-Ketoglutaryl-[acp] methyl ester + CO2 + Acyl-carrier protein (R10115, EC 2.3.1.179, 2.3.1.41). Catalysed by 3-oxoacyl-[acyl-carrier-protein] synthase I: JT25_020445, JT25_021875, JT25_021970; 3-oxoacyl-[acyl-carrier-protein] synthase II: JT25_015390, JT25_021890.
3. 3-Ketoglutaryl-[acp] methyl ester => 3-Hydroxyglutaryl-[acp] methyl ester. 3-Ketoglutaryl-[acp] methyl ester + NADPH + H+ <=> 3-Hydroxyglutaryl-[acp] methyl ester + NADP+ (R10116, EC 1.1.1.100). Catalysed by 3-oxoacyl-[acyl-carrier protein] reductase: JT25_008925, fabG (JT25_016870), fabG (JT25_021885), JT25_023550.
4. 3-Hydroxyglutaryl-[acp] methyl ester => Enoylglutaryl-[acp] methyl ester. 3-Hydroxyglutaryl-[acp] methyl ester <=> Enoylglutaryl-[acp] methyl ester + H2O (R10117, EC 4.2.1.59). Catalysed by 3-hydroxyacyl-[acyl-carrier-protein] dehydratase: JT25_000960.
5. Enoylglutaryl-[acp] methyl ester => Glutaryl-[acp] methyl ester. Reaction R10118. No gene is listed for this step.
6. Glutaryl-[acp] methyl ester => 3-Ketopimeloyl-[acp] methyl ester. Glutaryl-[acp] methyl ester + Malonyl-[acyl-carrier protein] <=> 3-Ketopimeloyl-[acp] methyl ester + CO2 + Acyl-carrier protein (R10119, EC 2.3.1.179, 2.3.1.41). Catalysed by 3-oxoacyl-[acyl-carrier-protein] synthase I: JT25_020445, JT25_021875, JT25_021970; 3-oxoacyl-[acyl-carrier-protein] synthase II: JT25_015390, JT25_021890.
7. 3-Ketopimeloyl-[acp] methyl ester => 3-Hydroxypimeloyl-[acp] methyl ester. 3-Ketopimeloyl-[acp] methyl ester + NADPH + H+ <=> 3-Hydroxypimeloyl-[acp] methyl ester + NADP+ (R10120, EC 1.1.1.100). Catalysed by 3-oxoacyl-[acyl-carrier protein] reductase: JT25_008925, fabG, JT25_023550.
8. 3-Hydroxypimeloyl-[acp] methyl ester => Enoylpimeloyl-[acp] methyl ester. 3-Hydroxypimeloyl-[acp] methyl ester <=> Enoylpimeloyl-[acp] methyl ester + H2O (R10121, EC 4.2.1.59). Catalysed by 3-hydroxyacyl-[acyl-carrier-protein] dehydratase: JT25_000960.
9. Enoylpimeloyl-[acp] methyl ester => Pimeloyl-[acyl-carrier protein] methyl ester. Reaction R10122. No gene is listed for this step.
10. Pimeloyl-[acyl-carrier protein] methyl ester => Pimeloyl-[acyl-carrier protein]. Pimeloyl-[acyl-carrier protein] methyl ester + H2O <=> Pimeloyl-[acyl-carrier protein] + Methanol (R09725, EC 3.1.1.85). Catalysed by pimeloyl-[acyl-carrier protein] methyl ester esterase: JT25_000395.

Further reactions:
- 8-Amino-7-(carboxyamino)nonanoate => Dethiobiotin. 8-Amino-7-(carboxyamino)nonanoate + ATP <=> Dethiobiotin + ADP + Orthophosphate (R12934, EC 6.3.3.3). Catalysed by dethiobiotin synthetase: JT25_000385.
- Biotin => Biotinyl-5'-AMP. ATP + Biotin <=> Diphosphate + Biotinyl-5'-AMP (R01074, EC 6.3.4.15). Catalysed by BirA family transcriptional regulator, biotin operon repressor / biotin---[acetyl-CoA-carboxylase] ligase: JT25_000245.
- Biotinyl-5'-AMP => Holo-[carboxylase]. Biotinyl-5'-AMP + Apo-[carboxylase] <=> AMP + Holo-[carboxylase] (R05145, EC 6.3.4.15). Catalysed by BirA family transcriptional regulator, biotin operon repressor / biotin---[acetyl-CoA-carboxylase] ligase: JT25_000245.

Modules complete in this genome:
- Biotin biosynthesis, pimeloyl-ACP/CoA => biotin (M00123)
